# Glycerophospholipid metabolism - Caminibacter pacificus
KEGG pathway cpaf00564
Organism: Caminibacter pacificus (Prokaryotes > Bacteria > Campylobacterota > Caminibacter)
Genes are placed on KEGG's reference pathway by orthology. The organism may not use every step.
Class: Metabolism > Lipid metabolism

Phosphatidylethanolamine (PE) biosynthesis, PA => PS => PE (module M00093, complete in this genome):
1. Phosphatidate => CDP-diacylglycerol. CTP + Phosphatidate <=> Diphosphate + CDP-diacylglycerol (R01799, EC 2.7.7.41). Catalysed by phosphatidate cytidylyltransferase: C6V80_01435.
2. CDP-diacylglycerol => Phosphatidylserine. CDP-diacylglycerol + L-Serine <=> CMP + Phosphatidylserine (R01800, EC 2.7.8.8). Catalysed by CDP-diacylglycerol---serine O-phosphatidyltransferase: pssA (C6V80_00630).
3. Phosphatidylserine => Phosphatidylethanolamine. Phosphatidylserine <=> Phosphatidylethanolamine + CO2 (R02055, EC 4.1.1.65). Catalysed by phosphatidylserine decarboxylase: C6V80_00625, C6V80_00670.

Further reactions:
  1,2-Diacyl-sn-glycerol => Phosphatidate. ATP + 1,2-Diacyl-sn-glycerol <=> ADP + Phosphatidate (R02240, EC 2.7.1.107). Catalysed by diacylglycerol kinase (ATP): C6V80_09025.
  sn-Glycero-3-phosphocholine => sn-Glycerol 3-phosphate + Choline. sn-Glycero-3-phosphocholine + H2O <=> Choline + sn-Glycerol 3-phosphate (R01030, EC 3.1.4.46). Catalysed by glycerophosphoryl diester phosphodiesterase: C6V80_00760.
  sn-Glycerol 3-phosphate <=> Glycerone phosphate. sn-Glycerol 3-phosphate + NAD+ <=> Glycerone phosphate + NADH + H+ (R00842, EC 1.1.1.94). Catalysed by glycerol-3-phosphate dehydrogenase (NAD(P)+): C6V80_03705.
  1-Acyl-sn-glycerol 3-phosphate => Phosphatidate. Phosphatidate + CoA <=> 1-Acyl-sn-glycerol 3-phosphate + Acyl-CoA (R02241, EC 2.3.1.51). Catalysed by 1-acyl-sn-glycerol-3-phosphate acyltransferase: C6V80_03505.
  sn-Glycerol 3-phosphate <=> Glycerone phosphate. sn-Glycerol 3-phosphate + NADP+ <=> Glycerone phosphate + NADPH + H+ (R00844, EC 1.1.1.94). Catalysed by glycerol-3-phosphate dehydrogenase (NAD(P)+): C6V80_03705.
  sn-Glycerol 3-phosphate <=> Glycerone phosphate. sn-Glycerol 3-phosphate + FAD <=> Glycerone phosphate + FADH2 (R00848, EC 1.1.5.3). Catalysed by glycerol-3-phosphate dehydrogenase: C6V80_00765.
  sn-Glycerol 3-phosphate => CDP-glycerol. CTP + sn-Glycerol 3-phosphate <=> Diphosphate + CDP-glycerol (R00856, EC 2.7.7.39). Catalysed by glycerol-3-phosphate cytidylyltransferase: tagD (C6V80_08945).
  sn-Glycerol 3-phosphate => 1-Acyl-sn-glycerol 3-phosphate. Acyl phosphate + sn-Glycerol 3-phosphate <=> 1-Acyl-sn-glycerol 3-phosphate + Orthophosphate (R12241, EC 2.3.1.275). Catalysed by acyl phosphate:glycerol-3-phosphate acyltransferase: plsY (C6V80_08075).
  sn-Glycero-3-phosphoethanolamine => Ethanolamine + sn-Glycerol 3-phosphate. sn-Glycero-3-phosphoethanolamine + H2O <=> Ethanolamine + sn-Glycerol 3-phosphate (R01470, EC 3.1.4.46). Catalysed by glycerophosphoryl diester phosphodiesterase: C6V80_00760.
  CDP-diacylglycerol => Phosphatidylglycerophosphate. CDP-diacylglycerol + sn-Glycerol 3-phosphate <=> CMP + Phosphatidylglycerophosphate (R01801, EC 2.7.8.5). Catalysed by CDP-diacylglycerol---glycerol-3-phosphate 3-phosphatidyltransferase: pgsA (C6V80_05195).
  Phosphatidylglycerophosphate => Phosphatidylglycerol. Phosphatidylglycerophosphate + H2O <=> Phosphatidylglycerol + Orthophosphate (R02029, EC 3.1.3.27). Catalysed by phosphatidylglycerophosphatase A: C6V80_06405.

Modules complete in this genome:
  Phosphatidylethanolamine (PE) biosynthesis, PA => PS => PE (M00093)
